# Protein modification > lipidation > N-terminal myristoylation > N-myristoyltransferase

Organism: Trochodendron aralioides
Source: MapMan bin assignment (PLAZA 5.0)

Genes assigned to this bin (3):
- TAR624G1278
- TAR626G0183
- TAR636G2396

Identifier: 18.3.1.1
Parent bin: Protein modification > lipidation > N-terminal myristoylation
